MapMan bin: Photosynthesis > photophosphorylation > photosystem I > PS-I complex > apoprotein component PsaB
Species: Selaginella moellendorffii
Database: MapMan bin assignment (PLAZA 5.0)
Identifier: 1.1.4.2.2
Parent bin: Photosynthesis > photophosphorylation > photosystem I > PS-I complex

Genes assigned to this bin (1):
- SMO086G0054
